Organism: Zostera marina
Source: MapMan bin assignment (PLAZA 5.0)

Genes assigned to this bin (3):
- Zosma03g25520
- Zosma05g00750
- Zosma06g09780

MapMan bin: Cell cycle organisation > mitosis and meiosis > meiotic recombination > DNA strand exchange > RPA presynaptic filament assembly factor complex > component RPA1
Identifier: 13.3.5.4.4.1
Parent bin: Cell cycle organisation > mitosis and meiosis > meiotic recombination > DNA strand exchange > RPA presynaptic filament assembly factor complex
